Amino sugar and nucleotide sugar metabolism in Actinomyces culturomici
Subsystem of 1926276.3 (emmamglass/ProbioticsAndWomensHealth), a genome-scale metabolic model of Actinomyces culturomici. It holds 13 reactions and 14 genes.
The model file names no subsystems; reactions are grouped by the subsystem or pathway that their identifiers have in BiGG, VMH, KEGG or MetaCyc, so a group may be only a fragment of its pathway.
Identifiers like aori:SD37_14630 are KEGG genes, often of other species, which seem to stand in for this genome's matching genes.

reaction | equation | compartment | EC | gene rule | PMID
rxn15746_c: Protein-N(pai)-phosphohistidine:sugar N(pai)-phosphotransferase | N-Acetylmuramate + Protein N-pros-phosphohistidine <-> 2-acetamido-3-O-[(1R)-1-carboxylatoethyl]-2-deoxy-6-O-phosphonato-beta-D-glucopyranose + Protein histidine | cytosol | 2.7.1.69 | aori:SD37_14630 | -
rxn15535_c: Protein-N(pai)-phosphohistidine:sugar N(pai)-phosphotransferase | N-Acetyl-beta-D-glucosamine + Protein N-pros-phosphohistidine <-> N-Acetyl-D-glucosamine 6-phosphate + Protein histidine | cytosol | 2.7.1.69 | avu:BK816_03070 or soo:FBF35_04440 | -
rxn01484_c: N-Acetyl-D-glucosamine-6-phosphate amidohydrolase | N-Acetyl-D-glucosamine 6-phosphate + H2O <-> Acetate + D-Glucosamine phosphate | cytosol | 3.5.1.25 | amy:ADJ76_04140 or aey:CDG81_22320 | -
rxn32450_c: Phosphoglucosamine Mutase | D-Glucosamine phosphate <-> D-Glucosamine1-phosphate | cytosol | 5.4.2.10 | ard:AXF14_07350 | -
rxn30020_c: Glucosamine-1-Phosphate N-Acetyltransferase | Acetyl-CoA + D-Glucosamine1-phosphate -> CoA + H+ + N-Acetyl-D-glucosamine1-phosphate | cytosol | 2.3.1.157 | soo:FBF35_02675 | -
rxn30068_c: Udp-N-Acetylglucosamine Diphosphorylase | N-Acetyl-D-glucosamine1-phosphate + UTP <-> PPi + UDP-N-acetylglucosamine | cytosol | 2.7.7.23 | soo:FBF35_02675 | -
rxn00461_c: Phosphoenolpyruvate:Udp-N-Acetyl-D-Glucosamine 1-Carboxyvinyl-Transferase | UDP-N-acetylglucosamine + Phosphoenolpyruvate -> UDP-N-acetylglucosamine enolpyruvate + Phosphate | cytosol | 2.5.1.7 | bsd:BLASA_2390 or amy:ADJ76_04550 | -
rxn02285_c: UDP-N-acetylmuramate:NADP+ oxidoreductase | NADP + UDP-MurNAc <-> NADPH + H+ + UDP-N-acetylglucosamine enolpyruvate | cytosol | 1.1.1.158, 1.3.1.98 | actz:CWT12_10665 | -
rxn02284_c: UDP-N-acetylmuramate:NADP+ oxidoreductase | UDP-MurNAc + NAD <-> NADH + H+ + UDP-N-acetylglucosamine enolpyruvate | cytosol | 1.1.1.158, 1.3.1.98 | actz:CWT12_10665 | -
rxn00298_c: UDP-N-acetyl-D-glucosamine:NAD+ 6-oxidoreductase | H2O + 2 NAD + UDP-N-acetylglucosamine <-> UDP-N-acetyl-D-glucosaminouronate + 2 NADH + 3 H+ | cytosol | 1.1.1.136 | actz:CWT12_09330 | -
rxn00297_c: UDP-N-acetyl-D-glucosamine 2-epimerase | UDP-N-acetylglucosamine <-> UDP-N-acetyl-D-mannosamine | cytosol | 5.1.3.14 | actz:CWT12_09340 | -
rxn15061_c: D-Glucosamine-6-Phosphate Aminohydrolase (Ketol Isomerizing) | H2O + D-Glucosamine phosphate <-> NH3 + 6-O-phosphonato-beta-D-fructofuranose | cytosol | 3.5.99.6 | soo:FBF35_07120 | -
rxn07476_c: Udp-4-Deoxy-4-Formamido-L-Arabinose:Undecaprenyl-Phosphate 4-Deoxy-4-Formamido-L-Arabinosyltransferase | UDP-L-Ara4FN + H+ + Undecaprenylphosphate <-> Undecaprenyl phosphate alpha-L-Ara4FN + UDP | cytosol | 2.4.2.-, 2.7.8.30 | aez:C3E78_05590 | -

Genes: aori:SD37_14630, bsd:BLASA_2390, amy:ADJ76_04550, ard:AXF14_07350, actz:CWT12_09330, amy:ADJ76_04140, aey:CDG81_22320, actz:CWT12_09340, avu:BK816_03070, soo:FBF35_04440, soo:FBF35_02675, actz:CWT12_10665, soo:FBF35_07120, aez:C3E78_05590